Tetrahydrofolate biosynthesis in Glaucomycena venus

Class: Cofactor biosynthesis. Proteins placed by automatic annotation (unreviewed entries).

Sub-pathway: 4-aminobenzoate from chorismate
Step 1 of 2: aminodeoxychorismate synthase (EC 2.6.1.85). Genes: MVEN_02535300 (A0A8H6WRQ3), MVEN_01526600 (A0A8H7CRN4)
  chorismate + L-glutamine = 4-amino-4-deoxychorismate + L-glutamate [RHEA:11672]

Not placed at a step:
Other members. Genes: MVEN_01783800 (A0A8H6XI57), MVEN_01542800 (A0A8H6XVC6)
